PpGpp biosynthesis in Ruania alba

Class: Purine metabolism. Proteins placed by automatic annotation (unreviewed entries).

Sub-pathway: ppGpp from GTP
Step 1 of 2: GTP diphosphokinase (EC 2.7.6.5). Genes: SAMN04488554_1414 (A0A1H5FQE1)
  GTP + ATP = guanosine 3'-diphosphate 5'-triphosphate + AMP [RHEA:22088]
